Arginine and proline metabolism - Rugositalea oryzae
KEGG pathway rhz00330
Organism: Rugositalea oryzae (Prokaryotes > Bacteria > Alphaproteobacteria > Rugositalea)
Projected from a reference pathway through KEGG orthologs, so not all of it need apply to this organism.
Class: Metabolism > Amino acid metabolism

[Proline biosynthesis, glutamate => proline (module M00015, complete in this genome)]
1) L-Glutamate => L-Glutamyl 5-phosphate. ATP + L-Glutamate <=> ADP + L-Glutamyl 5-phosphate (R00239, EC 2.7.2.11). Catalysed by glutamate 5-kinase: RHPLAN_05550.
2) L-Glutamyl 5-phosphate => L-Glutamate 5-semialdehyde. L-Glutamate 5-semialdehyde + Orthophosphate + NADP+ <=> L-Glutamyl 5-phosphate + NADPH + H+ (R03313, EC 1.2.1.41). Catalysed by glutamate-5-semialdehyde dehydrogenase: RHPLAN_05380.
3) L-Glutamate 5-semialdehyde <=> (S)-1-Pyrroline-5-carboxylate. L-Glutamate 5-semialdehyde <=> (S)-1-Pyrroline-5-carboxylate + H2O (R03314). Non-enzymatic.
4) (S)-1-Pyrroline-5-carboxylate <=> L-Proline. L-Proline + NADP+ <=> (S)-1-Pyrroline-5-carboxylate + NADPH + H+ (R01251, EC 1.5.1.2). Catalysed by pyrroline-5-carboxylate reductase: RHPLAN_14820.

[Polyamine biosynthesis, arginine => ornithine => putrescine (module M00134, complete in this genome)]
1) L-Arginine => L-Ornithine. L-Arginine + 2 H2O <=> L-Ornithine + CO2 + 2 Ammonia (R13308, EC 3.5.3.27). Catalysed by arginine dihydrolase: RHPLAN_25450, RHPLAN_41360.
2) L-Ornithine => Putrescine. L-Ornithine <=> Putrescine + CO2 (R00670, EC 4.1.1.17). Catalysed by ornithine decarboxylase: RHPLAN_13660, RHPLAN_65760.

[Proline degradation, proline => glutamate (module M00970, complete in this genome)]
1) L-Proline => (S)-1-Pyrroline-5-carboxylate. L-Proline + Quinone <=> (S)-1-Pyrroline-5-carboxylate + Hydroquinone (R01253, EC 1.5.5.2). Catalysed by RHH-type transcriptional regulator, proline utilization regulon repressor / proline dehydrogenase / delta 1-pyrroline-5-carboxylate dehydrogenase: RHPLAN_61070.
2) (S)-1-Pyrroline-5-carboxylate <=> L-Glutamate 5-semialdehyde. L-Glutamate 5-semialdehyde <=> (S)-1-Pyrroline-5-carboxylate + H2O (R03314). Non-enzymatic.
3) L-Glutamate 5-semialdehyde => L-Glutamate. L-Glutamate 5-semialdehyde + NADP+ + H2O <=> L-Glutamate + NADPH + H+ (R13148, EC 1.2.1.88). Catalysed by RHH-type transcriptional regulator, proline utilization regulon repressor / proline dehydrogenase / delta 1-pyrroline-5-carboxylate dehydrogenase: RHPLAN_61070.

[Proline metabolism (module M00972, partly present)]
1) L-Ornithine <=> L-Glutamate 5-semialdehyde. L-Ornithine + 2-Oxoglutarate <=> L-Glutamate 5-semialdehyde + L-Glutamate (R00667, EC 2.6.1.13). Catalysed by ornithine--oxo-acid transaminase: RHPLAN_41370.
2) L-Glutamate 5-semialdehyde <=> (S)-1-Pyrroline-5-carboxylate. L-Glutamate 5-semialdehyde <=> (S)-1-Pyrroline-5-carboxylate + H2O (R03314). Non-enzymatic.
3) (S)-1-Pyrroline-5-carboxylate <=> L-Proline. L-Proline + NAD+ <=> (S)-1-Pyrroline-5-carboxylate + NADH + H+ (R01248, EC 1.5.1.2). Catalysed by pyrroline-5-carboxylate reductase: RHPLAN_14820. Alternatively: Reaction R01251 (RHPLAN_14820), as in step 4 of module M00015.
4) L-Proline => (S)-1-Pyrroline-5-carboxylate. Reaction R01253 (RHPLAN_61070), as in step 1 of module M00970.

[GABA biosynthesis, eukaryotes, putrescine => GABA (module M00135, partly present)]
1) Putrescine => N-Acetylputrescine. Reaction R01156. No gene is listed for this step.
2) N-Acetylputrescine => N4-Acetylaminobutanal. N-Acetylputrescine + H2O + Oxygen <=> N4-Acetylaminobutanal + Ammonia + Hydrogen peroxide (R04025, EC 1.4.3.4). Catalysed by monoamine oxidase: RHPLAN_33670, RHPLAN_51090.
3) N4-Acetylaminobutanal => 4-Acetamidobutanoate. N4-Acetylaminobutanal + NAD+ + H2O <=> 4-Acetamidobutanoate + NADH + H+ (R05050, EC 1.2.1.3). Catalysed by aldehyde dehydrogenase (NAD+): RHPLAN_33890.
4) 4-Acetamidobutanoate => 4-Aminobutanoate. Reaction R01987. No gene is listed for this step.

[Further reactions]
S-Adenosylmethioninamine + Putrescine => Spermidine. S-Adenosylmethioninamine + Putrescine <=> 5'-Methylthioadenosine + Spermidine (R01920, EC 2.5.1.16). Catalysed by spermidine synthase: RHPLAN_33200.
4-Guanidinobutanamide => 4-Guanidinobutanoate. 4-Guanidinobutanamide + H2O <=> 4-Guanidinobutanoate + Ammonia (R03180, EC 3.5.1.4). Catalysed by amidase: RHPLAN_07510, RHPLAN_28240, RHPLAN_30820, RHPLAN_33540, RHPLAN_41980, RHPLAN_49130, RHPLAN_60040.
4-Aminobutyraldehyde => 4-Aminobutanoate. 4-Aminobutyraldehyde + NADP+ + H2O <=> 4-Aminobutanoate + NADPH + H+ (R01986, EC 1.2.1.3). Catalysed by aldehyde dehydrogenase (NAD+): RHPLAN_33890.
4-Aminobutyraldehyde => 4-Aminobutanoate. 4-Aminobutyraldehyde + NAD+ + H2O <=> 4-Aminobutanoate + NADH + H+ (R02549, EC 1.2.1.3). Catalysed by aldehyde dehydrogenase (NAD+): RHPLAN_33890.
Spermidine => 4-Aminobutyraldehyde. Spermidine + Oxygen + H2O <=> 1,3-Diaminopropane + 4-Aminobutyraldehyde + Hydrogen peroxide (R01914, EC 1.5.99.6). Catalysed by spermidine dehydrogenase: RHPLAN_14480.
Spermidine => 4-Aminobutyraldehyde. Spermidine + Acceptor + H2O <=> 1,3-Diaminopropane + 4-Aminobutyraldehyde + Reduced acceptor (R01915, EC 1.5.99.6). Catalysed by spermidine dehydrogenase: RHPLAN_14480.
Creatinine <=> Creatine. Creatinine + H2O <=> Creatine (R01884, EC 3.5.2.10). Catalysed by creatinine amidohydrolase: RHPLAN_06960, RHPLAN_22310, RHPLAN_29940, RHPLAN_66600.
Creatinine => N-Methylhydantoin. Creatinine + H2O <=> N-Methylhydantoin + Ammonia (R02922, EC 3.5.4.21). Catalysed by cytosine/creatinine deaminase: RHPLAN_14640, RHPLAN_22380, RHPLAN_70520.
N-Methylhydantoin <=> N-Carbamoylsarcosine. ATP + N-Methylhydantoin + 2 H2O <=> ADP + Orthophosphate + N-Carbamoylsarcosine (R03187, EC 3.5.2.14). Catalysed by N-methylhydantoinase A: RHPLAN_09880, RHPLAN_10520, RHPLAN_21300, RHPLAN_22860, RHPLAN_30470, RHPLAN_68620, RHPLAN_69010; N-methylhydantoinase B: RHPLAN_09890, RHPLAN_10510, RHPLAN_21310, RHPLAN_22850, RHPLAN_30460, RHPLAN_68630, RHPLAN_69000.
L-Glutamate 5-semialdehyde => L-Glutamate. L-Glutamate 5-semialdehyde + NAD+ + H2O <=> L-Glutamate + NADH + H+ (R00245, EC 1.2.1.88). Catalysed by RHH-type transcriptional regulator, proline utilization regulon repressor / proline dehydrogenase / delta 1-pyrroline-5-carboxylate dehydrogenase: RHPLAN_61070.
(S)-1-Pyrroline-5-carboxylate => L-Glutamate. (S)-1-Pyrroline-5-carboxylate + NAD+ + 2 H2O <=> L-Glutamate + NADH + H+ (R00707, EC 1.2.1.88). Catalysed by RHH-type transcriptional regulator, proline utilization regulon repressor / proline dehydrogenase / delta 1-pyrroline-5-carboxylate dehydrogenase: RHPLAN_61070.
L-1-Pyrroline-3-hydroxy-5-carboxylate => Hydroxyproline. Hydroxyproline + NAD+ <=> L-1-Pyrroline-3-hydroxy-5-carboxylate + NADH + H+ (R03291, EC 1.5.1.2). Catalysed by pyrroline-5-carboxylate reductase: RHPLAN_14820.
L-1-Pyrroline-3-hydroxy-5-carboxylate => Hydroxyproline. Hydroxyproline + NADP+ <=> L-1-Pyrroline-3-hydroxy-5-carboxylate + NADPH + H+ (R03293, EC 1.5.1.2). Catalysed by pyrroline-5-carboxylate reductase: RHPLAN_14820.
L-4-Hydroxyglutamate semialdehyde => L-erythro-4-Hydroxyglutamate. L-erythro-4-Hydroxyglutamate + NADH + H+ <=> L-4-Hydroxyglutamate semialdehyde + NAD+ + H2O (R05051, EC 1.2.1.88). Catalysed by RHH-type transcriptional regulator, proline utilization regulon repressor / proline dehydrogenase / delta 1-pyrroline-5-carboxylate dehydrogenase: RHPLAN_61070.
L-erythro-4-Hydroxyglutamate => (4R)-4-Hydroxy-2-oxoglutarate. L-erythro-4-Hydroxyglutamate + 2-Oxoglutarate <=> (4R)-4-Hydroxy-2-oxoglutarate + L-Glutamate (R05052, EC 2.6.1.1). Catalysed by aspartate aminotransferase: RHPLAN_16950.
L-erythro-4-Hydroxyglutamate => (4R)-4-Hydroxy-2-oxoglutarate. D-Aspartate + (4R)-4-Hydroxy-2-oxoglutarate <=> Oxaloacetate + L-erythro-4-Hydroxyglutamate (R05053, EC 2.6.1.21). Catalysed by D-alanine transaminase: RHPLAN_39700.
L-1-Pyrroline-3-hydroxy-5-carboxylate => L-erythro-4-Hydroxyglutamate. L-1-Pyrroline-3-hydroxy-5-carboxylate + NAD+ + 2 H2O <=> L-erythro-4-Hydroxyglutamate + NADH + H+ (R04444, EC 1.2.1.88). Catalysed by RHH-type transcriptional regulator, proline utilization regulon repressor / proline dehydrogenase / delta 1-pyrroline-5-carboxylate dehydrogenase: RHPLAN_61070.
L-1-Pyrroline-3-hydroxy-5-carboxylate => L-erythro-4-Hydroxyglutamate. L-1-Pyrroline-3-hydroxy-5-carboxylate + NADP+ + 2 H2O <=> L-erythro-4-Hydroxyglutamate + NADPH + H+ (R04445, EC 1.2.1.88). Catalysed by RHH-type transcriptional regulator, proline utilization regulon repressor / proline dehydrogenase / delta 1-pyrroline-5-carboxylate dehydrogenase: RHPLAN_61070.
Peptide => L-Proline. Peptide + H2O <=> L-Proline + Peptide (R00135, EC 3.4.11.5). Catalysed by proline iminopeptidase: RHPLAN_25660.

[Modules complete in this genome]
Polyamine biosynthesis, arginine => ornithine => putrescine (M00134)
Proline biosynthesis, glutamate => proline (M00015)
Proline degradation, proline => glutamate (M00970)
